Penicillin and cephalosporin biosynthesis - Anaerolinea thermophila
KEGG pathway atm00311
Organism: Anaerolinea thermophila (Prokaryotes > Bacteria > Chloroflexota > Anaerolinea)
Genes are placed on KEGG's reference pathway by orthology. The organism may not use every step.
Class: Metabolism > Biosynthesis of other secondary metabolites

Reactions:
Isopenicillin N <=> Penicillin N (R04147, EC 5.1.1.17). Catalysed by isopenicillin-N epimerase: ANT_18540.
Cephalosporin C => Deacetylcephalosporin C. Cephalosporin C + H2O <=> Deacetylcephalosporin C + Acetate (R03062, EC 3.1.1.41). Catalysed by cephalosporin-C deacetylase: ANT_24920.
Penicillin => Penicilloic acid. Penicillin + H2O <=> Penicilloic acid (R06363, EC 3.5.2.6). Catalysed by beta-lactamase class A: ANT_12090.
